Organism: Oryza sativa Indica Group
Source: PlantRegMap (part 9 of 9)
Method: promoter scan with the factor's binding motif, no further support

Genes with the motif in their promoter, continued:
BGIOSGA035067, BGIOSGA035068, BGIOSGA035069, BGIOSGA035070, BGIOSGA035072, BGIOSGA035073, BGIOSGA035081, BGIOSGA035083, BGIOSGA035084, BGIOSGA035088, BGIOSGA035089, BGIOSGA035090, BGIOSGA035091, BGIOSGA035093, BGIOSGA035099, BGIOSGA035100, BGIOSGA035101, BGIOSGA035102, BGIOSGA035105, BGIOSGA035106, BGIOSGA035107, BGIOSGA035112, BGIOSGA035113, BGIOSGA035115, BGIOSGA035116,
BGIOSGA035117, BGIOSGA035119, BGIOSGA035121, BGIOSGA035123, BGIOSGA035124, BGIOSGA035125, BGIOSGA035126, BGIOSGA035127, BGIOSGA035134, BGIOSGA035135, BGIOSGA035140, BGIOSGA035145, BGIOSGA035147, BGIOSGA035148, BGIOSGA035153, BGIOSGA035155, BGIOSGA035157, BGIOSGA035159, BGIOSGA035161, BGIOSGA035165, BGIOSGA035166, BGIOSGA035169, BGIOSGA035172, BGIOSGA035176, BGIOSGA035179,
BGIOSGA035180, BGIOSGA035185, BGIOSGA035191, BGIOSGA035198, BGIOSGA035199, BGIOSGA035202, BGIOSGA035203, BGIOSGA035206, BGIOSGA035207, BGIOSGA035208, BGIOSGA035210, BGIOSGA035212, BGIOSGA035217, BGIOSGA035220, BGIOSGA035225, BGIOSGA035226, BGIOSGA035232, BGIOSGA035234, BGIOSGA035235, BGIOSGA035236, BGIOSGA035237, BGIOSGA035244, BGIOSGA035247, BGIOSGA035248, BGIOSGA035249,
BGIOSGA035250, BGIOSGA035252, BGIOSGA035253, BGIOSGA035254, BGIOSGA035256, BGIOSGA035259, BGIOSGA035266, BGIOSGA035268, BGIOSGA035269, BGIOSGA035270, BGIOSGA035273, BGIOSGA035274, BGIOSGA035275, BGIOSGA035276, BGIOSGA035278, BGIOSGA035279, BGIOSGA035281, BGIOSGA035284, BGIOSGA035286, BGIOSGA035287, BGIOSGA035292, BGIOSGA035293, BGIOSGA035302, BGIOSGA035304, BGIOSGA035306,
BGIOSGA035308, BGIOSGA035310, BGIOSGA035311, BGIOSGA035315, BGIOSGA035322, BGIOSGA035334, BGIOSGA035335, BGIOSGA035336, BGIOSGA035339, BGIOSGA035341, BGIOSGA035348, BGIOSGA035349, BGIOSGA035351, BGIOSGA035356, BGIOSGA035358, BGIOSGA035359, BGIOSGA035361, BGIOSGA035362, BGIOSGA035363, BGIOSGA035367, BGIOSGA035368, BGIOSGA035369, BGIOSGA035371, BGIOSGA035376, BGIOSGA035377,
BGIOSGA035379, BGIOSGA035380, BGIOSGA035381, BGIOSGA035384, BGIOSGA035386, BGIOSGA035387, BGIOSGA035389, BGIOSGA035392, BGIOSGA035393, BGIOSGA035394, BGIOSGA035395, BGIOSGA035403, BGIOSGA035405, BGIOSGA035409, BGIOSGA035410, BGIOSGA035413, BGIOSGA035414, BGIOSGA035419, BGIOSGA035421, BGIOSGA035425, BGIOSGA035426, BGIOSGA035427, BGIOSGA035429, BGIOSGA035430, BGIOSGA035433,
BGIOSGA035434, BGIOSGA035435, BGIOSGA035436, BGIOSGA035438, BGIOSGA035440, BGIOSGA035447, BGIOSGA035448, BGIOSGA035449, BGIOSGA035450, BGIOSGA035452, BGIOSGA035454, BGIOSGA035456, BGIOSGA035458, BGIOSGA035462, BGIOSGA035465, BGIOSGA035466, BGIOSGA035470, BGIOSGA035471, BGIOSGA035472, BGIOSGA035473, BGIOSGA035474, BGIOSGA035475, BGIOSGA035476, BGIOSGA035479, BGIOSGA035480,
BGIOSGA035482, BGIOSGA035484, BGIOSGA035485, BGIOSGA035487, BGIOSGA035490, BGIOSGA035498, BGIOSGA035500, BGIOSGA035501, BGIOSGA035504, BGIOSGA035508, BGIOSGA035510, BGIOSGA035511, BGIOSGA035513, BGIOSGA035515, BGIOSGA035516, BGIOSGA035518, BGIOSGA035520, BGIOSGA035522, BGIOSGA035523, BGIOSGA035524, BGIOSGA035525, BGIOSGA035526, BGIOSGA035527, BGIOSGA035528, BGIOSGA035529,
BGIOSGA035534, BGIOSGA035535, BGIOSGA035541, BGIOSGA035544, BGIOSGA035545, BGIOSGA035546, BGIOSGA035549, BGIOSGA035552, BGIOSGA035560, BGIOSGA035561, BGIOSGA035562, BGIOSGA035564, BGIOSGA035565, BGIOSGA035572, BGIOSGA035574, BGIOSGA035576, BGIOSGA035578, BGIOSGA035582, BGIOSGA035584, BGIOSGA035585, BGIOSGA035586, BGIOSGA035589, BGIOSGA035594, BGIOSGA035599, BGIOSGA035600,
BGIOSGA035601, BGIOSGA035602, BGIOSGA035604, BGIOSGA035605, BGIOSGA035608, BGIOSGA035611, BGIOSGA035615, BGIOSGA035618, BGIOSGA035619, BGIOSGA035620, BGIOSGA035627, BGIOSGA035628, BGIOSGA035630, BGIOSGA035632, BGIOSGA035636, BGIOSGA035637, BGIOSGA035641, BGIOSGA035642, BGIOSGA035643, BGIOSGA035645, BGIOSGA035647, BGIOSGA035648, BGIOSGA035652, BGIOSGA035654, BGIOSGA035655,
BGIOSGA035656, BGIOSGA035657, BGIOSGA035658, BGIOSGA035659, BGIOSGA035660, BGIOSGA035662, BGIOSGA035664, BGIOSGA035665, BGIOSGA035669, BGIOSGA035671, BGIOSGA035672, BGIOSGA035676, BGIOSGA035678, BGIOSGA035679, BGIOSGA035680, BGIOSGA035681, BGIOSGA035683, BGIOSGA035691, BGIOSGA035693, BGIOSGA035694, BGIOSGA035698, BGIOSGA035699, BGIOSGA035700, BGIOSGA035701, BGIOSGA035707,
BGIOSGA035708, BGIOSGA035709, BGIOSGA035715, BGIOSGA035717, BGIOSGA035718, BGIOSGA035720, BGIOSGA035725, BGIOSGA035726, BGIOSGA035727, BGIOSGA035728, BGIOSGA035729, BGIOSGA035730, BGIOSGA035731, BGIOSGA035732, BGIOSGA035735, BGIOSGA035736, BGIOSGA035738, BGIOSGA035739, BGIOSGA035741, BGIOSGA035748, BGIOSGA035751, BGIOSGA035753, BGIOSGA035757, BGIOSGA035758, BGIOSGA035759,
BGIOSGA035760, BGIOSGA035761, BGIOSGA035763, BGIOSGA035767, BGIOSGA035770, BGIOSGA035772, BGIOSGA035774, BGIOSGA035775, BGIOSGA035779, BGIOSGA035781, BGIOSGA035782, BGIOSGA035785, BGIOSGA035786, BGIOSGA035787, BGIOSGA035788, BGIOSGA035789, BGIOSGA035790, BGIOSGA035795, BGIOSGA035796, BGIOSGA035802, BGIOSGA035803, BGIOSGA035804, BGIOSGA035805, BGIOSGA035806, BGIOSGA035808,
BGIOSGA035809, BGIOSGA035812, BGIOSGA035813, BGIOSGA035814, BGIOSGA035817, BGIOSGA035819, BGIOSGA035822, BGIOSGA035824, BGIOSGA035826, BGIOSGA035828, BGIOSGA035829, BGIOSGA035830, BGIOSGA035831, BGIOSGA035832, BGIOSGA035833, BGIOSGA035834, BGIOSGA035835, BGIOSGA035837, BGIOSGA035841, BGIOSGA035842, BGIOSGA035843, BGIOSGA035845, BGIOSGA035849, BGIOSGA035852, BGIOSGA035853,
BGIOSGA035858, BGIOSGA035861, BGIOSGA035862, BGIOSGA035863, BGIOSGA035864, BGIOSGA035866, BGIOSGA035867, BGIOSGA035868, BGIOSGA035869, BGIOSGA035871, BGIOSGA035872, BGIOSGA035873, BGIOSGA035874, BGIOSGA035875, BGIOSGA035876, BGIOSGA035877, BGIOSGA035879, BGIOSGA035883, BGIOSGA035884, BGIOSGA035885, BGIOSGA035888, BGIOSGA035890, BGIOSGA035891, BGIOSGA035892, BGIOSGA035893,
BGIOSGA035894, BGIOSGA035896, BGIOSGA035897, BGIOSGA035898, BGIOSGA035901, BGIOSGA035902, BGIOSGA035904, BGIOSGA035906, BGIOSGA035911, BGIOSGA035912, BGIOSGA035916, BGIOSGA035917, BGIOSGA035918, BGIOSGA035919, BGIOSGA035923, BGIOSGA035925, BGIOSGA035927, BGIOSGA035929, BGIOSGA035930, BGIOSGA035933, BGIOSGA035935, BGIOSGA035937, BGIOSGA035938, BGIOSGA035940, BGIOSGA035948,
BGIOSGA035950, BGIOSGA035952, BGIOSGA035958, BGIOSGA035959, BGIOSGA035961, BGIOSGA035962, BGIOSGA035965, BGIOSGA035966, BGIOSGA035971, BGIOSGA035973, BGIOSGA035974, BGIOSGA035975, BGIOSGA035977, BGIOSGA035979, BGIOSGA035980, BGIOSGA035985, BGIOSGA035988, BGIOSGA035989, BGIOSGA035990, BGIOSGA035991, BGIOSGA035992, BGIOSGA035995, BGIOSGA035998, BGIOSGA036004, BGIOSGA036007,
BGIOSGA036008, BGIOSGA036009, BGIOSGA036015, BGIOSGA036017, BGIOSGA036018, BGIOSGA036020, BGIOSGA036022, BGIOSGA036024, BGIOSGA036027, BGIOSGA036031, BGIOSGA036032, BGIOSGA036033, BGIOSGA036039, BGIOSGA036041, BGIOSGA036042, BGIOSGA036043, BGIOSGA036045, BGIOSGA036047, BGIOSGA036049, BGIOSGA036050, BGIOSGA036051, BGIOSGA036052, BGIOSGA036053, BGIOSGA036054, BGIOSGA036057,
BGIOSGA036058, BGIOSGA036059, BGIOSGA036060, BGIOSGA036066, BGIOSGA036069, BGIOSGA036070, BGIOSGA036071, BGIOSGA036072, BGIOSGA036073, BGIOSGA036074, BGIOSGA036075, BGIOSGA036076, BGIOSGA036077, BGIOSGA036079, BGIOSGA036081, BGIOSGA036091, BGIOSGA036092, BGIOSGA036094, BGIOSGA036095, BGIOSGA036096, BGIOSGA036097, BGIOSGA036098, BGIOSGA036099, BGIOSGA036100, BGIOSGA036108,
BGIOSGA036109, BGIOSGA036114, BGIOSGA036115, BGIOSGA036121, BGIOSGA036123, BGIOSGA036126, BGIOSGA036127, BGIOSGA036130, BGIOSGA036134, BGIOSGA036135, BGIOSGA036136, BGIOSGA036140, BGIOSGA036147, BGIOSGA036156, BGIOSGA036158, BGIOSGA036164, BGIOSGA036165, BGIOSGA036166, BGIOSGA036168, BGIOSGA036177, BGIOSGA036178, BGIOSGA036180, BGIOSGA036184, BGIOSGA036187, BGIOSGA036188,
BGIOSGA036191, BGIOSGA036193, BGIOSGA036195, BGIOSGA036196, BGIOSGA036200, BGIOSGA036202, BGIOSGA036203, BGIOSGA036206, BGIOSGA036208, BGIOSGA036213, BGIOSGA036215, BGIOSGA036218, BGIOSGA036226, BGIOSGA036228, BGIOSGA036231, BGIOSGA036234, BGIOSGA036237, BGIOSGA036241, BGIOSGA036243, BGIOSGA036244, BGIOSGA036245, BGIOSGA036247, BGIOSGA036250, BGIOSGA036251, BGIOSGA036252,
BGIOSGA036253, BGIOSGA036260, BGIOSGA036261, BGIOSGA036263, BGIOSGA036264, BGIOSGA036265, BGIOSGA036268, BGIOSGA036270, BGIOSGA036271, BGIOSGA036273, BGIOSGA036274, BGIOSGA036276, BGIOSGA036281, BGIOSGA036285, BGIOSGA036286, BGIOSGA036287, BGIOSGA036294, BGIOSGA036295, BGIOSGA036298, BGIOSGA036300, BGIOSGA036311, BGIOSGA036312, BGIOSGA036313, BGIOSGA036316, BGIOSGA036317,
BGIOSGA036318, BGIOSGA036319, BGIOSGA036324, BGIOSGA036331, BGIOSGA036335, BGIOSGA036341, BGIOSGA036342, BGIOSGA036343, BGIOSGA036345, BGIOSGA036348, BGIOSGA036353, BGIOSGA036354, BGIOSGA036355, BGIOSGA036356, BGIOSGA036358, BGIOSGA036359, BGIOSGA036362, BGIOSGA036363, BGIOSGA036369, BGIOSGA036370, BGIOSGA036371, BGIOSGA036372, BGIOSGA036373, BGIOSGA036374, BGIOSGA036376,
BGIOSGA036377, BGIOSGA036378, BGIOSGA036381, BGIOSGA036387, BGIOSGA036389, BGIOSGA036390, BGIOSGA036396, BGIOSGA036400, BGIOSGA036401, BGIOSGA036403, BGIOSGA036411, BGIOSGA036415, BGIOSGA036417, BGIOSGA036420, BGIOSGA036421, BGIOSGA036422, BGIOSGA036423, BGIOSGA036424, BGIOSGA036428, BGIOSGA036431, BGIOSGA036434, BGIOSGA036436, BGIOSGA036438, BGIOSGA036439, BGIOSGA036440,
BGIOSGA036441, BGIOSGA036444, BGIOSGA036446, BGIOSGA036447, BGIOSGA036448, BGIOSGA036449, BGIOSGA036462, BGIOSGA036468, BGIOSGA036470, BGIOSGA036471, BGIOSGA036472, BGIOSGA036473, BGIOSGA036474, BGIOSGA036483, BGIOSGA036485, BGIOSGA036492, BGIOSGA036494, BGIOSGA036497, BGIOSGA036498, BGIOSGA036499, BGIOSGA036501, BGIOSGA036504, BGIOSGA036508, BGIOSGA036510, BGIOSGA036512,
BGIOSGA036513, BGIOSGA036514, BGIOSGA036516, BGIOSGA036519, BGIOSGA036521, BGIOSGA036522, BGIOSGA036523, BGIOSGA036524, BGIOSGA036525, BGIOSGA036526, BGIOSGA036529, BGIOSGA036533, BGIOSGA036534, BGIOSGA036535, BGIOSGA036537, BGIOSGA036540, BGIOSGA036542, BGIOSGA036543, BGIOSGA036544, BGIOSGA036546, BGIOSGA036548, BGIOSGA036550, BGIOSGA036552, BGIOSGA036554, BGIOSGA036559,
BGIOSGA036560, BGIOSGA036561, BGIOSGA036562, BGIOSGA036563, BGIOSGA036565, BGIOSGA036566, BGIOSGA036567, BGIOSGA036569, BGIOSGA036572, BGIOSGA036574, BGIOSGA036576, BGIOSGA036579, BGIOSGA036580, BGIOSGA036581, BGIOSGA036582, BGIOSGA036586, BGIOSGA036588, BGIOSGA036589, BGIOSGA036590, BGIOSGA036591, BGIOSGA036592, BGIOSGA036593, BGIOSGA036594, BGIOSGA036596, BGIOSGA036597,
BGIOSGA036598, BGIOSGA036601, BGIOSGA036605, BGIOSGA036611, BGIOSGA036613, BGIOSGA036614, BGIOSGA036616, BGIOSGA036619, BGIOSGA036620, BGIOSGA036621, BGIOSGA036622, BGIOSGA036623, BGIOSGA036629, BGIOSGA036630, BGIOSGA036632, BGIOSGA036633, BGIOSGA036634, BGIOSGA036635, BGIOSGA036636, BGIOSGA036637, BGIOSGA036638, BGIOSGA036639, BGIOSGA036640, BGIOSGA036641, BGIOSGA036642,
BGIOSGA036644, BGIOSGA036645, BGIOSGA036646, BGIOSGA036648, BGIOSGA036653, BGIOSGA036658, BGIOSGA036659, BGIOSGA036660, BGIOSGA036661, BGIOSGA036662, BGIOSGA036663, BGIOSGA036665, BGIOSGA036666, BGIOSGA036671, BGIOSGA036672, BGIOSGA036674, BGIOSGA036675, BGIOSGA036677, BGIOSGA036680, BGIOSGA036685, BGIOSGA036691, BGIOSGA036693, BGIOSGA036698, BGIOSGA036701, BGIOSGA036703,
BGIOSGA036710, BGIOSGA036714, BGIOSGA036715, BGIOSGA036716, BGIOSGA036718, BGIOSGA036719, BGIOSGA036721, BGIOSGA036723, BGIOSGA036724, BGIOSGA036725, BGIOSGA036726, BGIOSGA036728, BGIOSGA036729, BGIOSGA036730, BGIOSGA036731, BGIOSGA036732, BGIOSGA036736, BGIOSGA036739, BGIOSGA036740, BGIOSGA036742, BGIOSGA036744, BGIOSGA036745, BGIOSGA036747, BGIOSGA036750, BGIOSGA036753,
BGIOSGA036754, BGIOSGA036758, BGIOSGA036760, BGIOSGA036764, BGIOSGA036765, BGIOSGA036766, BGIOSGA036767, BGIOSGA036772, BGIOSGA036777, BGIOSGA036778, BGIOSGA036779, BGIOSGA036782, BGIOSGA036790, BGIOSGA036791, BGIOSGA036792, BGIOSGA036797, BGIOSGA036800, BGIOSGA036801, BGIOSGA036809, BGIOSGA036810, BGIOSGA036811, BGIOSGA036813, BGIOSGA036814, BGIOSGA036815, BGIOSGA036818,
BGIOSGA036819, BGIOSGA036822, BGIOSGA036837, BGIOSGA036841, BGIOSGA036843, BGIOSGA036847, BGIOSGA036848, BGIOSGA036851, BGIOSGA036853, BGIOSGA036855, BGIOSGA036856, BGIOSGA036859, BGIOSGA036860, BGIOSGA036861, BGIOSGA036863, BGIOSGA036868, BGIOSGA036873, BGIOSGA036878, BGIOSGA036879, BGIOSGA036880, BGIOSGA036881, BGIOSGA036883, BGIOSGA036884, BGIOSGA036886, BGIOSGA036887,
BGIOSGA036889, BGIOSGA036890, BGIOSGA036902, BGIOSGA036903, BGIOSGA036904, BGIOSGA036906, BGIOSGA036908, BGIOSGA036910, BGIOSGA036912, BGIOSGA036913, BGIOSGA036914, BGIOSGA036917, BGIOSGA036923, BGIOSGA036924, BGIOSGA036925, BGIOSGA036928, BGIOSGA036929, BGIOSGA036930, BGIOSGA036933, BGIOSGA036937, BGIOSGA036940, BGIOSGA036946, BGIOSGA036950, BGIOSGA036951, BGIOSGA036952,
BGIOSGA036955, BGIOSGA036956, BGIOSGA036960, BGIOSGA036961, BGIOSGA036963, BGIOSGA036968, BGIOSGA036973, BGIOSGA036974, BGIOSGA036975, BGIOSGA036976, BGIOSGA036980, BGIOSGA036981, BGIOSGA036986, BGIOSGA036987, BGIOSGA036988, BGIOSGA036989, BGIOSGA036993, BGIOSGA036998, BGIOSGA036999, BGIOSGA037001, BGIOSGA037007, BGIOSGA037008, BGIOSGA037013, BGIOSGA037014, BGIOSGA037018,
BGIOSGA037019, BGIOSGA037021, BGIOSGA037022, BGIOSGA037023, BGIOSGA037025, BGIOSGA037027, BGIOSGA037028, BGIOSGA037033, BGIOSGA037036, BGIOSGA037040, BGIOSGA037041, BGIOSGA037042, BGIOSGA037048, BGIOSGA037049, BGIOSGA037052, BGIOSGA037053, BGIOSGA037054, BGIOSGA037057, BGIOSGA037058, BGIOSGA037060, BGIOSGA037062, BGIOSGA037063, BGIOSGA037067, BGIOSGA037068, BGIOSGA037069,
BGIOSGA037070, BGIOSGA037071, BGIOSGA037075, BGIOSGA037077, BGIOSGA037078, BGIOSGA037079, BGIOSGA037081, BGIOSGA037083, BGIOSGA037085, BGIOSGA037087, BGIOSGA037088, BGIOSGA037089, BGIOSGA037090, BGIOSGA037091, BGIOSGA037093, BGIOSGA037094, BGIOSGA037095, BGIOSGA037096, BGIOSGA037097, BGIOSGA037098, BGIOSGA037100, BGIOSGA037101, BGIOSGA037104, BGIOSGA037107, BGIOSGA037108,
BGIOSGA037109, BGIOSGA037110, BGIOSGA037111, BGIOSGA037112, BGIOSGA037114, BGIOSGA037115, BGIOSGA037116, BGIOSGA037118, BGIOSGA037121, BGIOSGA037122, BGIOSGA037123, BGIOSGA037125, BGIOSGA037126, BGIOSGA037127, BGIOSGA037130, BGIOSGA037131, BGIOSGA037134, BGIOSGA037135, BGIOSGA037136, BGIOSGA037138, BGIOSGA037144, BGIOSGA037146, BGIOSGA037147, BGIOSGA037149, BGIOSGA037150,
BGIOSGA037154, BGIOSGA037156, BGIOSGA037160, BGIOSGA037164, BGIOSGA037165, BGIOSGA037170, BGIOSGA037173, BGIOSGA037174, BGIOSGA037175, BGIOSGA037176, BGIOSGA037177, BGIOSGA037178, BGIOSGA037185, BGIOSGA037190, BGIOSGA037191, BGIOSGA037195, BGIOSGA037196, BGIOSGA037198, BGIOSGA037199, BGIOSGA037202, BGIOSGA037206, BGIOSGA037209, BGIOSGA037211, BGIOSGA037214, BGIOSGA037216,
BGIOSGA037218, BGIOSGA037219, BGIOSGA037224, BGIOSGA037225, BGIOSGA037226, BGIOSGA037227, BGIOSGA037230, BGIOSGA037232, BGIOSGA037238, BGIOSGA037243, BGIOSGA037247, BGIOSGA037248, BGIOSGA037250, BGIOSGA037254, BGIOSGA037264, BGIOSGA037266, BGIOSGA037268, BGIOSGA037270, BGIOSGA037272, BGIOSGA037276, BGIOSGA037278, BGIOSGA037279, BGIOSGA037282, BGIOSGA037286, BGIOSGA037288,
BGIOSGA037296, BGIOSGA037299, BGIOSGA037301, BGIOSGA037303, BGIOSGA037307, BGIOSGA037308, BGIOSGA037309, BGIOSGA037310, BGIOSGA037315, BGIOSGA037317, BGIOSGA037321, BGIOSGA037324, BGIOSGA037329, BGIOSGA037331, BGIOSGA037335, BGIOSGA037345, BGIOSGA037347, BGIOSGA037348, BGIOSGA037350, BGIOSGA037351, BGIOSGA037352, BGIOSGA037356, BGIOSGA037360, BGIOSGA037365, BGIOSGA037366,
BGIOSGA037367, BGIOSGA037369, BGIOSGA037371, BGIOSGA037373, BGIOSGA037374, BGIOSGA037377, BGIOSGA037378, BGIOSGA037382, BGIOSGA037385, BGIOSGA037387, BGIOSGA037389, BGIOSGA037393, BGIOSGA037399, BGIOSGA037404, BGIOSGA037409, BGIOSGA037410, BGIOSGA037413, BGIOSGA037414, BGIOSGA037416, BGIOSGA037418, BGIOSGA037419, BGIOSGA037420, BGIOSGA037421, BGIOSGA037422, BGIOSGA037425,
BGIOSGA037426, BGIOSGA037427, BGIOSGA037430, BGIOSGA037431, BGIOSGA037432, BGIOSGA037436, BGIOSGA037438, BGIOSGA037439, BGIOSGA037442, BGIOSGA037443, BGIOSGA037444, BGIOSGA037445, BGIOSGA037448, BGIOSGA037449, BGIOSGA037450, BGIOSGA037452, BGIOSGA037453, BGIOSGA037455, BGIOSGA037456, BGIOSGA037457, BGIOSGA037458, BGIOSGA037459, BGIOSGA037462, BGIOSGA037468, BGIOSGA037469,
BGIOSGA037474, BGIOSGA037477, BGIOSGA037484, BGIOSGA037489, BGIOSGA037492, BGIOSGA037493, BGIOSGA037494, BGIOSGA037495, BGIOSGA037497, BGIOSGA037498, BGIOSGA037500, BGIOSGA037501, BGIOSGA037504, BGIOSGA037505, BGIOSGA037507, BGIOSGA037511, BGIOSGA037512, BGIOSGA037514, BGIOSGA037516, BGIOSGA037521, BGIOSGA037523, BGIOSGA037525, BGIOSGA037528, BGIOSGA037530, BGIOSGA037531,
BGIOSGA037532, BGIOSGA037535, BGIOSGA037536, BGIOSGA037538, BGIOSGA037539, BGIOSGA037540, BGIOSGA037541, BGIOSGA037543, BGIOSGA037544, BGIOSGA037545, BGIOSGA037552, BGIOSGA037564, BGIOSGA037565, BGIOSGA037566, BGIOSGA037568, BGIOSGA037573, BGIOSGA037576, BGIOSGA037577, BGIOSGA037579, BGIOSGA037580, BGIOSGA037581, BGIOSGA037582, BGIOSGA037583, BGIOSGA037587, BGIOSGA037589,
BGIOSGA037591, BGIOSGA037592, BGIOSGA037593, BGIOSGA037595, BGIOSGA037597, BGIOSGA037600, BGIOSGA037601, BGIOSGA037602, BGIOSGA037606, BGIOSGA037609, BGIOSGA037610, BGIOSGA037611, BGIOSGA037613, BGIOSGA037614, BGIOSGA037615, BGIOSGA037616, BGIOSGA037618, BGIOSGA037620, BGIOSGA037621, BGIOSGA037622, BGIOSGA037623, BGIOSGA037624, BGIOSGA037625, BGIOSGA037634, BGIOSGA037638,
BGIOSGA037639, BGIOSGA037640, BGIOSGA037648, BGIOSGA037649, BGIOSGA037653, BGIOSGA037654, BGIOSGA037655, BGIOSGA037656, BGIOSGA037657, BGIOSGA037659, BGIOSGA037664, BGIOSGA037668, BGIOSGA037670, BGIOSGA037671, BGIOSGA037673, BGIOSGA037675, BGIOSGA037676, BGIOSGA037677, BGIOSGA037678, BGIOSGA037679, BGIOSGA037680, BGIOSGA037681, BGIOSGA037682, BGIOSGA037683, BGIOSGA037684,
BGIOSGA037688, BGIOSGA037689, BGIOSGA037690, BGIOSGA037691, BGIOSGA037692, BGIOSGA037698, BGIOSGA037699, BGIOSGA037701, BGIOSGA037703, BGIOSGA037704, BGIOSGA037708, BGIOSGA037709, BGIOSGA037710, BGIOSGA037712, BGIOSGA037714, BGIOSGA037716, BGIOSGA037723, BGIOSGA037724, BGIOSGA037726, BGIOSGA037731, BGIOSGA037733, BGIOSGA037734, BGIOSGA037735, BGIOSGA037736, BGIOSGA037738,
BGIOSGA037740, BGIOSGA037741, BGIOSGA037742, BGIOSGA037743, BGIOSGA037745, BGIOSGA037746, BGIOSGA037749, BGIOSGA037750, BGIOSGA037751, BGIOSGA037752, BGIOSGA037753, BGIOSGA037754, BGIOSGA037756, BGIOSGA037757, BGIOSGA037758, BGIOSGA037765, BGIOSGA037768, BGIOSGA037769, BGIOSGA037770, BGIOSGA037771, BGIOSGA037773, BGIOSGA037774, BGIOSGA037777, BGIOSGA037780, BGIOSGA037784,
BGIOSGA037787, BGIOSGA037790, BGIOSGA037796, BGIOSGA037798, BGIOSGA037799, BGIOSGA037800, BGIOSGA037801, BGIOSGA037802, BGIOSGA037807, BGIOSGA037808, BGIOSGA037809, BGIOSGA037812, BGIOSGA037813, BGIOSGA037816, BGIOSGA037817, BGIOSGA037818, BGIOSGA037821, BGIOSGA037824, BGIOSGA037825, BGIOSGA037826, BGIOSGA037827, BGIOSGA037830, BGIOSGA037831, BGIOSGA037832, BGIOSGA037836,
BGIOSGA037837, BGIOSGA037839, BGIOSGA037842, BGIOSGA037846, BGIOSGA037847, BGIOSGA037850, BGIOSGA037852, BGIOSGA037854, BGIOSGA037855, BGIOSGA037856, BGIOSGA037858, BGIOSGA037861, BGIOSGA037863, BGIOSGA037864, BGIOSGA037866, BGIOSGA037867, BGIOSGA037870, BGIOSGA037871, BGIOSGA037874, BGIOSGA037875, BGIOSGA037878, BGIOSGA037880, BGIOSGA037881, BGIOSGA037882, BGIOSGA037884,
BGIOSGA037886, BGIOSGA037887, BGIOSGA037888, BGIOSGA037889, BGIOSGA037890, BGIOSGA037891, BGIOSGA037900, BGIOSGA037905, BGIOSGA037906, BGIOSGA037909, BGIOSGA037912, BGIOSGA037913, BGIOSGA037916, BGIOSGA037917, BGIOSGA037924, BGIOSGA037928, BGIOSGA037940, BGIOSGA037942, BGIOSGA037943, BGIOSGA037945, BGIOSGA037952, BGIOSGA037953, BGIOSGA037954, BGIOSGA037955, BGIOSGA037956,
BGIOSGA037957, BGIOSGA037960, BGIOSGA037973, BGIOSGA037974, BGIOSGA037977, BGIOSGA037978, BGIOSGA037979, BGIOSGA037982, BGIOSGA037984, BGIOSGA037988, BGIOSGA037989, BGIOSGA037991, BGIOSGA037994, BGIOSGA037997, BGIOSGA038000, BGIOSGA038004, BGIOSGA038008, BGIOSGA038009, BGIOSGA038010, BGIOSGA038012, BGIOSGA038017, BGIOSGA038018, BGIOSGA038022, BGIOSGA038024, BGIOSGA038032,
BGIOSGA038033, BGIOSGA038034, BGIOSGA038037, BGIOSGA038043, BGIOSGA038047, BGIOSGA038048, BGIOSGA038058, BGIOSGA038064, BGIOSGA038069, BGIOSGA038071, BGIOSGA038072, BGIOSGA038078, BGIOSGA038080, BGIOSGA038083, BGIOSGA038084, BGIOSGA038087, BGIOSGA038094, BGIOSGA038099, BGIOSGA038100, BGIOSGA038102, BGIOSGA038124, BGIOSGA038126, BGIOSGA038127, BGIOSGA038133, BGIOSGA038134,
BGIOSGA038137, BGIOSGA038139, BGIOSGA038146, BGIOSGA038148, BGIOSGA038150, BGIOSGA038159, BGIOSGA038162, BGIOSGA038165, BGIOSGA038166, BGIOSGA038173, BGIOSGA038174, BGIOSGA038176, BGIOSGA038177, BGIOSGA038178, BGIOSGA038179, BGIOSGA038184, BGIOSGA038186, BGIOSGA038192, BGIOSGA038200, BGIOSGA038206, BGIOSGA038210, BGIOSGA038216, BGIOSGA038218, BGIOSGA038220, BGIOSGA038221,
BGIOSGA038222, BGIOSGA038231, BGIOSGA038232, BGIOSGA038233, BGIOSGA038236, BGIOSGA038237, BGIOSGA038243, BGIOSGA038246, BGIOSGA038250, BGIOSGA038253, BGIOSGA038261, BGIOSGA038262, BGIOSGA038264, BGIOSGA038274, BGIOSGA038281, BGIOSGA038282, BGIOSGA038284, BGIOSGA038286, BGIOSGA038287, BGIOSGA038289, BGIOSGA038294, BGIOSGA038316, BGIOSGA038320, BGIOSGA038329, BGIOSGA038345,
BGIOSGA038348, BGIOSGA038349, BGIOSGA038357, BGIOSGA038359, BGIOSGA038364, BGIOSGA038367, BGIOSGA038368, BGIOSGA038373, BGIOSGA038376, BGIOSGA038377, BGIOSGA038381, BGIOSGA038382, BGIOSGA038384, BGIOSGA038404, BGIOSGA038407, BGIOSGA038409, BGIOSGA038412, BGIOSGA038422, BGIOSGA038426, BGIOSGA038427, BGIOSGA038428, BGIOSGA038429, BGIOSGA038434, BGIOSGA038435, BGIOSGA038437,
BGIOSGA038443, BGIOSGA038446, BGIOSGA038449, BGIOSGA038451, BGIOSGA038456, BGIOSGA038459, BGIOSGA038460, BGIOSGA038463, BGIOSGA038474, BGIOSGA038477, BGIOSGA038478, BGIOSGA038479, BGIOSGA038485, BGIOSGA038486, BGIOSGA038487, BGIOSGA038488, BGIOSGA038490, BGIOSGA038493, BGIOSGA038494, BGIOSGA038499, BGIOSGA038503, BGIOSGA038504, BGIOSGA038507, BGIOSGA038509, BGIOSGA038518,
BGIOSGA038529, BGIOSGA038542, BGIOSGA038544, BGIOSGA038554, BGIOSGA038556, BGIOSGA038560, BGIOSGA038580, BGIOSGA038583, BGIOSGA038602, BGIOSGA038608, BGIOSGA038609, BGIOSGA038610, BGIOSGA038617, BGIOSGA038618, BGIOSGA038619, BGIOSGA038628, BGIOSGA038629, BGIOSGA038633, BGIOSGA038637, BGIOSGA038650, BGIOSGA038652, BGIOSGA038655, BGIOSGA038656, BGIOSGA038660, BGIOSGA038662,
BGIOSGA038664, BGIOSGA038671, BGIOSGA038672, BGIOSGA038673, BGIOSGA038674, BGIOSGA038679, BGIOSGA038682, BGIOSGA038688, BGIOSGA038700, BGIOSGA038702, BGIOSGA038718, BGIOSGA038723, BGIOSGA038724, BGIOSGA038726, BGIOSGA038733, BGIOSGA038736, BGIOSGA038737, BGIOSGA038738, BGIOSGA038739, BGIOSGA038740, BGIOSGA038742, BGIOSGA038751, BGIOSGA038752, BGIOSGA038755, BGIOSGA038756,
BGIOSGA038757, BGIOSGA038759, BGIOSGA038767, BGIOSGA038779, BGIOSGA038780, BGIOSGA038781, BGIOSGA038796, BGIOSGA038797, BGIOSGA038806, BGIOSGA038816, BGIOSGA038820, BGIOSGA038822, BGIOSGA038825, BGIOSGA038829, BGIOSGA038833, BGIOSGA038838, BGIOSGA038843, BGIOSGA038844, BGIOSGA038852, BGIOSGA038860, BGIOSGA038861, BGIOSGA038868, BGIOSGA038876, BGIOSGA038885, BGIOSGA038886,
BGIOSGA038890, BGIOSGA038895, BGIOSGA038900, BGIOSGA038905, BGIOSGA038907, BGIOSGA038908, BGIOSGA038915, BGIOSGA038921, BGIOSGA038934, BGIOSGA038939, BGIOSGA038940, BGIOSGA038949, BGIOSGA038959, BGIOSGA038964, BGIOSGA038974, BGIOSGA038979, BGIOSGA038985, BGIOSGA038986, BGIOSGA038987, BGIOSGA038988, BGIOSGA039012, BGIOSGA039019, BGIOSGA039020, BGIOSGA039027, BGIOSGA039030,
BGIOSGA039034, BGIOSGA039052, BGIOSGA039055, BGIOSGA039060, BGIOSGA039063, BGIOSGA039065, BGIOSGA039066, BGIOSGA039074, BGIOSGA039076, BGIOSGA039082, BGIOSGA039090, BGIOSGA039105, BGIOSGA039106, BGIOSGA039107, BGIOSGA039127, BGIOSGA039131, BGIOSGA039135, BGIOSGA039137, BGIOSGA039151, BGIOSGA039155, BGIOSGA039160, BGIOSGA039165, BGIOSGA039169, BGIOSGA039174, BGIOSGA039175,
BGIOSGA039182, BGIOSGA039184, BGIOSGA039185, BGIOSGA039187, BGIOSGA039189, BGIOSGA039192, BGIOSGA039213, BGIOSGA039215, BGIOSGA039221, BGIOSGA039233, BGIOSGA039240, BGIOSGA039241, BGIOSGA039252, BGIOSGA039253, BGIOSGA039255, BGIOSGA039260, BGIOSGA039262, BGIOSGA039284, BGIOSGA039296, BGIOSGA039300, BGIOSGA039302, BGIOSGA039305, BGIOSGA039312, BGIOSGA039314, BGIOSGA039321,
BGIOSGA039322, BGIOSGA039324, BGIOSGA039329, BGIOSGA039332, BGIOSGA039352, BGIOSGA039354, BGIOSGA039378, BGIOSGA039390, BGIOSGA039392, BGIOSGA039403, BGIOSGA039404, BGIOSGA039406, BGIOSGA039412, BGIOSGA039413, BGIOSGA039421, BGIOSGA039432, BGIOSGA039441, BGIOSGA039442, BGIOSGA039443, BGIOSGA039453, BGIOSGA039458, BGIOSGA039467, BGIOSGA039469, BGIOSGA039477, BGIOSGA039493,
BGIOSGA039503, BGIOSGA039504, BGIOSGA039510, BGIOSGA039522, BGIOSGA039541, BGIOSGA039543, BGIOSGA039550, BGIOSGA039561, BGIOSGA039562, BGIOSGA039568, BGIOSGA039570, BGIOSGA039571, BGIOSGA039572, BGIOSGA039575, BGIOSGA039576, BGIOSGA039577, BGIOSGA039583, BGIOSGA039586, BGIOSGA039587, BGIOSGA039588, BGIOSGA039591, BGIOSGA039596, BGIOSGA039618, BGIOSGA039630, BGIOSGA039631,
BGIOSGA039632, BGIOSGA039642, BGIOSGA039651, BGIOSGA039652, BGIOSGA039653, BGIOSGA039655, BGIOSGA039656, BGIOSGA039657, BGIOSGA039668, BGIOSGA039670, BGIOSGA039676, BGIOSGA039682, BGIOSGA039684, BGIOSGA039691, BGIOSGA039699, BGIOSGA039707, BGIOSGA039708, BGIOSGA039711, BGIOSGA039731, BGIOSGA039734, BGIOSGA039737, BGIOSGA039744, BGIOSGA039749, BGIOSGA039750, BGIOSGA039769,
BGIOSGA039771, BGIOSGA039777, BGIOSGA039782, BGIOSGA039785, BGIOSGA039787, BGIOSGA039790, BGIOSGA039791, BGIOSGA039793, BGIOSGA039794, BGIOSGA039810, BGIOSGA039823, BGIOSGA039830, BGIOSGA039831, BGIOSGA039834, BGIOSGA039836, BGIOSGA039838, BGIOSGA039841, BGIOSGA039842, BGIOSGA039844, BGIOSGA039848, BGIOSGA039849, BGIOSGA039854, BGIOSGA039857, BGIOSGA039874, BGIOSGA039878,
BGIOSGA039879, BGIOSGA039888, BGIOSGA039889, BGIOSGA039891, BGIOSGA039892, BGIOSGA039901, BGIOSGA039902, BGIOSGA039903, BGIOSGA039917, BGIOSGA039920, BGIOSGA039928, BGIOSGA039930, BGIOSGA039935, BGIOSGA039939, BGIOSGA039940, BGIOSGA039946, BGIOSGA039955, BGIOSGA039958, BGIOSGA039963, BGIOSGA039975, BGIOSGA039982, BGIOSGA039993, BGIOSGA040010, BGIOSGA040012, BGIOSGA040019,
BGIOSGA040032, BGIOSGA040040, BGIOSGA040044, BGIOSGA040046, BGIOSGA040051, BGIOSGA040054, BGIOSGA040055, BGIOSGA040063, BGIOSGA040064, BGIOSGA040072, BGIOSGA040079, BGIOSGA040081, BGIOSGA040084, BGIOSGA040088, BGIOSGA040105, BGIOSGA040111, BGIOSGA040112, BGIOSGA040113, BGIOSGA040130, BGIOSGA040131, BGIOSGA040132, BGIOSGA040136, BGIOSGA040146, BGIOSGA040157, BGIOSGA040162,
BGIOSGA040184, BGIOSGA040188, BGIOSGA040191, BGIOSGA040212, BGIOSGA040220, BGIOSGA040221, BGIOSGA040225, BGIOSGA040228, BGIOSGA040234, BGIOSGA040237, BGIOSGA040250, BGIOSGA040267, BGIOSGA040279, BGIOSGA040280, BGIOSGA040282, BGIOSGA040284, BGIOSGA040291, BGIOSGA040307, BGIOSGA040309, BGIOSGA040310, BGIOSGA040316, BGIOSGA040317, BGIOSGA040325, BGIOSGA040327, BGIOSGA040344,
BGIOSGA040349, BGIOSGA040352, BGIOSGA040364, BGIOSGA040385, BGIOSGA040394, BGIOSGA040401, BGIOSGA040404, BGIOSGA040412, BGIOSGA040421, BGIOSGA040426, BGIOSGA040434, BGIOSGA040435, BGIOSGA040436, BGIOSGA040461, BGIOSGA040463, BGIOSGA040466, BGIOSGA040468, BGIOSGA040470, BGIOSGA040472, BGIOSGA040474, BGIOSGA040476, BGIOSGA040477, BGIOSGA040480, BGIOSGA040481, BGIOSGA040482,
BGIOSGA040483, BGIOSGA040485, BGIOSGA040486, BGIOSGA040489, BGIOSGA040490, BGIOSGA040491, BGIOSGA040494, BGIOSGA040509, BGIOSGA040510, BGIOSGA040517, BGIOSGA040523, BGIOSGA040524, BGIOSGA040526, BGIOSGA040531, BGIOSGA040533, BGIOSGA040536, BGIOSGA040549, BGIOSGA040550, BGIOSGA040557, BGIOSGA040559, BGIOSGA040560, BGIOSGA040561, BGIOSGA040566, BGIOSGA040574, BGIOSGA040575,
BGIOSGA040580, BGIOSGA040582, BGIOSGA040583, BGIOSGA040586, BGIOSGA040588, BGIOSGA040593, BGIOSGA040595, BGIOSGA040601, BGIOSGA040603, BGIOSGA040607, BGIOSGA040608, BGIOSGA040619, BGIOSGA040620, BGIOSGA040622, BGIOSGA040629, BGIOSGA040632, BGIOSGA040636, BGIOSGA040643, BGIOSGA040645, BGIOSGA040646, BGIOSGA040650, BGIOSGA040657, BGIOSGA040664, BGIOSGA040666, BGIOSGA040668,
BGIOSGA040669, BGIOSGA040671, BGIOSGA040673, BGIOSGA040676, BGIOSGA040680, BGIOSGA040687, BGIOSGA040688, BGIOSGA040695, BGIOSGA040696, BGIOSGA040698, BGIOSGA040702, BGIOSGA040703, BGIOSGA040704, BGIOSGA040705, BGIOSGA040708, BGIOSGA040709, BGIOSGA040711, BGIOSGA040712, BGIOSGA040715, BGIOSGA040729, BGIOSGA040737, BGIOSGA040740, BGIOSGA040742, BGIOSGA040745

Regulon: BGIOSGA034227 targets
